Organism: Arachis ipaensis
Source: PlantRegMap
Method: promoter scan with the factor's binding motif, no further support

Genes with the motif in their promoter (148):
Araip.NID0Y, Araip.U7LLA, Araip.V99IN, Araip.G1B00, Araip.BUW68, Araip.VQ20I, Araip.CWA2P, Araip.7Z8D2, Araip.RBV31, Araip.H279I, Araip.275XA, Araip.59DBM, Araip.MKP94, Araip.2D1WZ, Araip.FKC52, Araip.U6RZ5, Araip.R2HPU, Araip.DF0SM, Araip.RV7I5, Araip.N2RMA, Araip.G9ZI8, Araip.T8Y5K, Araip.WU7FZ, Araip.GL9S0, Araip.ZV92Z,
Araip.U5SDE, Araip.0BN4Y, Araip.EAL2L, Araip.LD88I, Araip.46HFM, Araip.9G1DW, Araip.99485, Araip.3FZ1M, Araip.UJ50A, Araip.AAA43, Araip.SJK5G, Araip.JUT38, Araip.Z4GH4, Araip.930A9, Araip.8H742, Araip.NVJ9Q, Araip.C1WRG, Araip.XGD3E, Araip.21F8G, Araip.RPL3I, Araip.5AX0D, Araip.QF5PU, Araip.D3S94, Araip.PEJ3S, Araip.H71JU,
Araip.R4WKP, Araip.D2M95, Araip.IUG52, Araip.V3YMP, Araip.JP1UZ, Araip.TTH1U, Araip.0U3NX, Araip.MCM4X, Araip.58T9V, Araip.0T3KZ, Araip.F2QIR, Araip.H4JHU, Araip.M7HIM, Araip.DQ6H6, Araip.H663M, Araip.T898I, Araip.RE4FF, Araip.Z6XHU, Araip.WTE4J, Araip.JX92W, Araip.DC6MT, Araip.LM0M5, Araip.9GH9C, Araip.6GF41, Araip.S1T39,
Araip.FDN31, Araip.1L939, Araip.WD45U, Araip.VB58R, Araip.ZJW3N, Araip.P77MW, Araip.37ILI, Araip.EQU5M, Araip.YF7G3, Araip.M5K02, Araip.W7ZUF, Araip.S13N3, Araip.37BUF, Araip.9N024, Araip.D338T, Araip.03S73, Araip.8A7UA, Araip.XYR3M, Araip.63H4C, Araip.2KK1Y, Araip.K6Q3Y, Araip.Q2RZ8, Araip.PY8RP, Araip.F66CG, Araip.0QV33,
Araip.QNZ70, Araip.C9KG4, Araip.UY1TJ, Araip.JH5WH, Araip.X4UBD, Araip.T88GG, Araip.XR4EF, Araip.XR6XW, Araip.PD4Q4, Araip.M7FAH, Araip.94SKG, Araip.YLB7W, Araip.7IH30, Araip.BGP1E, Araip.6Z6WB, Araip.WMZ64, Araip.3B9Y6, Araip.7922C, Araip.Z80MH, Araip.3E5FJ, Araip.CE2X9, Araip.9F97P, Araip.K6XHR, Araip.3W07G, Araip.P83L1,
Araip.GT6PV, Araip.K8LVP, Araip.QPH6A, Araip.29PU4, Araip.605PA, Araip.0B3AI, Araip.SXZ2P, Araip.J1RB6, Araip.K3P1M, Araip.39I4K, Araip.PFN95, Araip.YZ20X, Araip.PG7W4, Araip.3Y0F5, Araip.AIX1R, Araip.57K1T, Araip.PU48P, Araip.G61N8, Araip.L69HC, Araip.YJY2F, Araip.WI1Q6, Araip.VA5LK, Araip.RC7F8

Regulon: Araip.LQ8SS targets
